XMP biosynthesis via de novo pathway in Paramixta manurensis

Class: Purine metabolism. Proteins placed by automatic annotation (unreviewed entries).

Sub-pathway: XMP from IMP
Step 1 of 1: IMP dehydrogenase (EC 1.1.1.205). Genes: guaB (PMPD1_3288, A0A6M8UH63)
  IMP + NAD(+) + H2O = XMP + NADH + H(+) [RHEA:11708]
